# Glycolysis / Gluconeogenesis - Paracoccus alcaliphilus
KEGG pathway palp00010
Organism: Paracoccus alcaliphilus (Prokaryotes > Bacteria > Alphaproteobacteria > Paracoccus)
The steps and any description are KEGG's general ones. This genome's genes are matched to them by orthology.
Class: Metabolism > Carbohydrate metabolism

Glycolysis (Embden-Meyerhof pathway), glucose => pyruvate (module M00001, complete in this genome)
1. alpha-D-Glucose => alpha-D-Glucose 6-phosphate. ATP + alpha-D-Glucose <=> ADP + alpha-D-Glucose 6-phosphate (R01786, EC 2.7.1.2). Catalysed by glucokinase: JHW40_04685.
2. alpha-D-Glucose 6-phosphate <=> D-Fructose 6-phosphate (R13199, EC 5.3.1.9). Catalysed by glucose-6-phosphate isomerase: pgi (JHW40_17175).
3. D-Fructose 6-phosphate => D-Fructose 1,6-bisphosphate. ATP + D-Fructose 6-phosphate <=> ADP + D-Fructose 1,6-bisphosphate (R00756, EC 2.7.1.11). Catalysed by 6-phosphofructokinase 2: JHW40_15255.
4. D-Fructose 1,6-bisphosphate <=> Glycerone phosphate + D-Glyceraldehyde 3-phosphate (R01068, EC 4.1.2.13). Catalysed by fructose-bisphosphate aldolase, class II: JHW40_05235; fructose-bisphosphate aldolase, class I: JHW40_13405.
5. Glycerone phosphate <=> D-Glyceraldehyde 3-phosphate. D-Glyceraldehyde 3-phosphate <=> Glycerone phosphate (R01015, EC 5.3.1.1). Catalysed by triosephosphate isomerase (TIM): JHW40_13430.
6. D-Glyceraldehyde 3-phosphate <=> 3-Phospho-D-glyceroyl phosphate. D-Glyceraldehyde 3-phosphate + Orthophosphate + NAD+ <=> 3-Phospho-D-glyceroyl phosphate + NADH + H+ (R01061, EC 1.2.1.12). Catalysed by glyceraldehyde 3-phosphate dehydrogenase (phosphorylating): gap (JHW40_15725).
7. 3-Phospho-D-glyceroyl phosphate <=> 3-Phospho-D-glycerate. ATP + 3-Phospho-D-glycerate <=> ADP + 3-Phospho-D-glyceroyl phosphate (R01512, EC 2.7.2.3). Catalysed by phosphoglycerate kinase: JHW40_13395.
8. 3-Phospho-D-glycerate <=> 2-Phospho-D-glycerate. 2-Phospho-D-glycerate <=> 3-Phospho-D-glycerate (R01518, EC 5.4.2.12). Catalysed by 2,3-bisphosphoglycerate-independent phosphoglycerate mutase: JHW40_07860.
9. 2-Phospho-D-glycerate <=> Phosphoenolpyruvate. 2-Phospho-D-glycerate <=> Phosphoenolpyruvate + H2O (R00658, EC 4.2.1.11). Catalysed by enolase 1/2/3: eno (JHW40_15875).
10. Phosphoenolpyruvate => Pyruvate. ATP + Pyruvate <=> ADP + Phosphoenolpyruvate (R00200, EC 2.7.1.40). Catalysed by pyruvate kinase: pyk (JHW40_15135).

Gluconeogenesis, oxaloacetate => fructose-6P (module M00003, complete in this genome)
1. Oxaloacetate => Phosphoenolpyruvate. ATP + Oxaloacetate <=> ADP + Phosphoenolpyruvate + CO2 (R00341, EC 4.1.1.49). Catalysed by phosphoenolpyruvate carboxykinase (ATP): JHW40_16385.
2. Phosphoenolpyruvate <=> 2-Phospho-D-glycerate. Reaction R00658 (eno), as in step 9 of module M00001.
3. 2-Phospho-D-glycerate <=> 3-Phospho-D-glycerate. Reaction R01518 (JHW40_07860), as in step 8 of module M00001.
4. 3-Phospho-D-glycerate <=> 3-Phospho-D-glyceroyl phosphate. Reaction R01512 (JHW40_13395), as in step 7 of module M00001.
5. 3-Phospho-D-glyceroyl phosphate <=> D-Glyceraldehyde 3-phosphate. Reaction R01061 (gap), as in step 6 of module M00001.
6. D-Glyceraldehyde 3-phosphate <=> Glycerone phosphate. Reaction R01015 (JHW40_13430), as in step 5 of module M00001.
7. Glycerone phosphate + D-Glyceraldehyde 3-phosphate <=> D-Fructose 1,6-bisphosphate. Reaction R01068 (JHW40_05235, JHW40_13405), as in step 4 of module M00001.
8. D-Fructose 1,6-bisphosphate => D-Fructose 6-phosphate. D-Fructose 1,6-bisphosphate + H2O <=> D-Fructose 6-phosphate + Orthophosphate (R00762, EC 3.1.3.11). Catalysed by fructose-1,6-bisphosphatase I: JHW40_05250; fructose-1,6-bisphosphatase II / sedoheptulose-1,7-bisphosphatase: glpX (JHW40_08975).

Pyruvate oxidation, pyruvate => acetyl-CoA (module M00307, complete in this genome)
1. Pyruvate + Thiamin diphosphate => 2-(alpha-Hydroxyethyl)thiamine diphosphate. Pyruvate + Thiamin diphosphate <=> 2-(alpha-Hydroxyethyl)thiamine diphosphate + CO2 (R00014, EC 1.2.4.1). Catalysed by pyruvate dehydrogenase E1 component subunit alpha: pdhA (JHW40_17910); pyruvate dehydrogenase E1 component subunit beta: JHW40_17915; pyruvate dehydrogenase E1 component: aceE (JHW40_04100).
2. 2-(alpha-Hydroxyethyl)thiamine diphosphate + Enzyme N6-(lipoyl)lysine <=> [Dihydrolipoyllysine-residue acetyltransferase] S-acetyldihydrolipoyllysine + Thiamin diphosphate (R03270, EC 1.2.4.1). Catalysed by pyruvate dehydrogenase E1 component subunit alpha: pdhA; pyruvate dehydrogenase E1 component subunit beta: JHW40_17915; pyruvate dehydrogenase E1 component: aceE.
3. [Dihydrolipoyllysine-residue acetyltransferase] S-acetyldihydrolipoyllysine <=> Acetyl-CoA + Enzyme N6-(dihydrolipoyl)lysine. Acetyl-CoA + Enzyme N6-(dihydrolipoyl)lysine <=> CoA + [Dihydrolipoyllysine-residue acetyltransferase] S-acetyldihydrolipoyllysine (R02569, EC 2.3.1.12). Catalysed by pyruvate dehydrogenase E2 component (dihydrolipoyllysine-residue acetyltransferase): JHW40_04095, JHW40_17920.
- Alternative to steps 1-3: Pyruvate => Acetyl-CoA. Pyruvate + CoA + NAD+ <=> Acetyl-CoA + CO2 + NADH + H+ (R00209, EC 1.2.1.104). Catalysed by pyruvate dehydrogenase E1 component subunit alpha: pdhA; pyruvate dehydrogenase E1 component subunit beta: JHW40_17915; pyruvate dehydrogenase E1 component: aceE; dihydrolipoyl dehydrogenase: lpdA (JHW40_01815), lpdA (JHW40_04090), lpdA (JHW40_06805); pyruvate dehydrogenase E2 component (dihydrolipoyllysine-residue acetyltransferase): JHW40_04095, JHW40_17920.
4. Enzyme N6-(dihydrolipoyl)lysine <=> Enzyme N6-(lipoyl)lysine. Enzyme N6-(dihydrolipoyl)lysine + NAD+ <=> Enzyme N6-(lipoyl)lysine + NADH + H+ (R07618, EC 1.8.1.4). Catalysed by dihydrolipoyl dehydrogenase: lpdA.

Further reactions
- alpha-D-Glucose <=> beta-D-Glucose (R01602, EC 5.1.3.3). Catalysed by aldose 1-epimerase: JHW40_20140.
- beta-D-Glucose => beta-D-Glucose 6-phosphate. ATP + beta-D-Glucose <=> ADP + beta-D-Glucose 6-phosphate (R01600, EC 2.7.1.2). Catalysed by glucokinase: JHW40_04685.
- alpha-D-Glucose 6-phosphate <=> beta-D-Glucose 6-phosphate (R02739, EC 5.3.1.9). Catalysed by glucose-6-phosphate isomerase: pgi.
- alpha-D-Glucose 6-phosphate <=> beta-D-Fructose 6-phosphate (R02740, EC 5.3.1.9). Catalysed by glucose-6-phosphate isomerase: pgi.
- Pyruvate <=> Phosphoenolpyruvate. ATP + Pyruvate + Orthophosphate <=> AMP + Phosphoenolpyruvate + Diphosphate (R00206, EC 2.7.9.1). Catalysed by pyruvate, orthophosphate dikinase: JHW40_13380.
- Acetate => Acetyl-CoA. ATP + Acetate + CoA <=> AMP + Diphosphate + Acetyl-CoA (R00235, EC 6.2.1.1). Catalysed by acetyl-CoA synthetase: acs (JHW40_02005), acs (JHW40_07050), acs (JHW40_20520).
- Acetaldehyde <=> Acetate. Acetaldehyde + NAD+ + H2O <=> Acetate + NADH + H+ (R00710, EC 1.2.1.3). Catalysed by aldehyde dehydrogenase (NAD+): JHW40_01850, JHW40_08000.
- Acetaldehyde <=> Acetate. Acetaldehyde + NADP+ + H2O <=> Acetate + NADPH + H+ (R00711, EC 1.2.1.-). Catalysed by aldehyde dehydrogenase: JHW40_18250.
- Ethanol <=> Acetaldehyde. Ethanol + NAD+ <=> Acetaldehyde + NADH + H+ (R00754, EC 1.1.1.1). Catalysed by S-(hydroxymethyl)glutathione dehydrogenase / alcohol dehydrogenase: JHW40_03545.
- Ethanol <=> Acetaldehyde. Ethanol + 2 Ferricytochrome c <=> 2 Ferrocytochrome c + Acetaldehyde + 2 H+ (R05198, EC 1.1.2.8). Catalysed by alcohol dehydrogenase (cytochrome c): JHW40_12335.
- Ethanol <=> Acetaldehyde. Ethanol + 2 Ferricytochrome cL <=> Acetaldehyde + 2 Ferrocytochrome cL + 2 H+ (R09127, EC 1.1.2.7). Catalysed by methanol dehydrogenase (cytochrome c) subunit 1: JHW40_10400; methanol dehydrogenase (cytochrome c) subunit 2: JHW40_10385.

Modules complete in this genome
- Glycolysis, core module involving three-carbon compounds (M00002)
- Gluconeogenesis, oxaloacetate => fructose-6P (M00003)
- Glycolysis (Embden-Meyerhof pathway), glucose => pyruvate (M00001)
- Pyruvate oxidation, pyruvate => acetyl-CoA (M00307)
